One subsystem of EMBL GEMs Xuhuaishuia manganoxidans DY6 4, a genome-scale metabolic model of Xuhuaishuia manganoxidans DY6 4: 5 reactions and 5 genes.
The model file names no subsystems; reactions are grouped by the subsystem or pathway that their identifiers have in BiGG, VMH, KEGG or MetaCyc, so a group may be only a fragment of its pathway.

1. Imidazole glycerol 3 phosphate synthase, EC 2.4.2.-, 4.1.3.-, 4.3.2.
   L-Glutamine + 5-[(5-phospho-1-deoxyribulos-1-ylamino)methylideneamino]-1-(5-phosphoribosyl)imidazole-4-carboxamide -> 5-Amino-1-(5-Phospho-D-ribosyl)imidazole-4-carboxamide + D-erythro-1-(Imidazol-4-yl)glycerol 3-phosphate + L-Glutamate + 2 H+  (cytosol)
   Genes: WP_076981347.1

2. Histidinol phosphate transaminase, EC 2.6.1.9
   L-Glutamate + 3-(Imidazol-4-yl)-2-oxopropyl phosphate -> 2-Oxoglutarate + H+ + L-Histidinol phosphate  (cytosol)
   Genes: WP_076979285.1 or WP_076981348.1

3. Ornithine transacetylase, EC 2.3.1.35
   N2-Acetyl-L-ornithine + L-Glutamate <-> N-Acetyl-L-glutamate + L Ornithine  (cytosol)

4. Ornithine carbamoyltransferase, EC 2.1.3.3
   Carbamoyl phosphate + L Ornithine <-> L-Citrulline + H+ + Phosphate  (cytosol)
   Genes: WP_076980434.1

5. Tryptophanase  L cysteine, EC 4.4.1.1, 4.4.1.28, 4.4.1.8
   L-Cysteine + H2O -> H+ + Hydrogen sulfide + Ammonium + Pyruvate  (cytosol)
   Genes: WP_076978595.1

Genes: WP_076979285.1, WP_076981348.1, WP_076981347.1, WP_076980434.1, WP_076978595.1

Subsystem: Amino acids and related molecules